Organism: Helicobacter bizzozeronii CIII-1. Proteins placed by automatic annotation (unreviewed entries).

Sub-pathway: L-valine from pyruvate
Step 2 of 4: ketol-acid reductoisomerase (NADP(+)) (EC 1.1.1.86); ketol-acid reductoisomerase [NAD(P)(+)] (EC 1.1.1.383). Genes: ilvC (HBZC1_05510, F8KRY7)
  (2R)-2,3-dihydroxy-3-methylbutanoate + NADP(+) = (2S)-2-acetolactate + NADPH + H(+) [RHEA:22068]
  (2R,3R)-2,3-dihydroxy-3-methylpentanoate + NADP(+) = (S)-2-ethyl-2-hydroxy-3-oxobutanoate + NADPH + H(+) [RHEA:13493]
Step 4 of 4: branched-chain-amino-acid transaminase (EC 2.6.1.42). Genes: HBZC1_12410 (F8KTQ7)
  L-leucine + 2-oxoglutarate = 4-methyl-2-oxopentanoate + L-glutamate [RHEA:18321]
  L-isoleucine + 2-oxoglutarate = (S)-3-methyl-2-oxopentanoate + L-glutamate [RHEA:24801]
  L-valine + 2-oxoglutarate = 3-methyl-2-oxobutanoate + L-glutamate [RHEA:24813]
Step 4 of 4: branched-chain-amino-acid transaminase (EC 2.6.1.42). Genes: ilvE (HBZC1_02180, F8KR31)
  L-valine + 2-oxoglutarate = 3-methyl-2-oxobutanoate + L-glutamate [RHEA:24813]
  L-leucine + 2-oxoglutarate = 4-methyl-2-oxopentanoate + L-glutamate [RHEA:18321]
  L-isoleucine + 2-oxoglutarate = (S)-3-methyl-2-oxopentanoate + L-glutamate [RHEA:24801]

Pathway: L-valine biosynthesis (amino-acid biosynthesis) in Helicobacter bizzozeronii CIII-1.
